AGORA2 Eubacterium hallii L2 7: Purine synthesis
Organism: Eubacterium hallii L2 7
11 reactions and 10 genes.

- N6-(1,2-Dicarboxyethyl)-AMP <-> AMP + Fumarate in the cytosol. adenylsuccinate lyase (EC 4.3.2.2), encoded by g.1364.peg.618 or g.1364.peg.618. Rhea 16856; KEGG R01083; MetaNetX MNXR95493.
- (S)-2-[5-Amino-1-(5-phospho-D-ribosyl)imidazole-4-carboxamido]succinate <-> 5-Amino-1-(5-Phospho-D-ribosyl)imidazole-4-carboxamide + Fumarate in the cytosol. adenylosuccinate lyase (EC 4.3.2.2), encoded by g.1364.peg.618 or g.1364.peg.618. MetaNetX MNXR95494.
- 10-Formyltetrahydrofolate + 5-Amino-1-(5-Phospho-D-ribosyl)imidazole-4-carboxamide <-> 5-Formamido-1-(5-phospho-D-ribosyl)imidazole-4-carboxamide + 5,6,7,8-Tetrahydrofolate in the cytosol. Phosphoribosylaminoimidazolecarboxamide Formyltransferase (EC 2.1.2.3), encoded by g.1364.peg.551 and unknown gene. Rhea 22195; KEGG R04560; MetaNetX MNXR95639.
- H2O + IMP <-> 5-Formamido-1-(5-phospho-D-ribosyl)imidazole-4-carboxamide in the cytosol. IMP Cyclohydrolase (EC 2.1.2.3, 3.5.4.10), encoded by g.1364.peg.551 and unknown gene. Rhea 18448; KEGG R01127; MetaNetX MNXR100783.
- L-glutamine + H2O + 5-Phospho-alpha-D-ribose 1-diphosphate -> L-glutamate + Diphosphate + 5-Phospho-beta-D-ribosylamine in the cytosol. Glutamine Phosphoribosyldiphosphate Amidotransferase (EC 2.4.2.14), encoded by g.1364.peg.522 or g.1364.peg.490. Rhea 14908; KEGG R01072; MetaNetX MNXR100287.
- ATP + Glycine + 5-Phospho-beta-D-ribosylamine -> ADP + N1-(5-Phospho-D-ribosyl)glycinamide + H+ + phosphate in the cytosol. phosphoribosylglycinamide synthetase (EC 6.3.4.13), encoded by g.1364.peg.666. MetaNetX MNXR69784.
- 10-Formyltetrahydrofolate + N1-(5-Phospho-D-ribosyl)glycinamide -> N2-Formyl-N1-(5-phospho-D-ribosyl)glycinamide + H+ + 5,6,7,8-Tetrahydrofolate in the cytosol. phosphoribosylglycinamide formyltransferase, irreversible (EC 2.1.2.2), encoded by g.1364.peg.883 or g.1364.peg.883. MetaNetX MNXR2551.
- ATP + N2-Formyl-N1-(5-phospho-D-ribosyl)glycinamide + L-glutamine + H2O -> ADP + 2-(Formamido)-N1-(5-phospho-D-ribosyl)acetamidine + L-glutamate + H+ + phosphate in the cytosol. Phosphoribosylformylglycinamidine Synthase (EC 6.3.5.3), encoded by g.1364.peg.1597 and unknown gene and g.1364.peg.1597. MetaNetX MNXR103165.
- ATP + 2-(Formamido)-N1-(5-phospho-D-ribosyl)acetamidine -> ADP + 5-amino-1-(5-phospho-D-ribosyl)imidazole + 2 H+ + phosphate in the cytosol. phosphoribosylaminoimidazole synthase (EC 6.3.3.1), encoded by g.1364.peg.476 or g.1364.peg.476. MetaNetX MNXR103157.
- 5-amino-1-(5-phospho-D-ribosyl)imidazole + ATP + Bicarbonate -> 5-amino-1-(5-phospho-D-ribosyl)imidazole-4-carboxylate + ADP + H+ + phosphate in the cytosol. Phosphoribosylaminoimidazole carboxylase (EC 4.1.1.21), encoded by unknown gene and g.1364.peg.552. MetaNetX MNXR79878.
- 5-amino-1-(5-phospho-D-ribosyl)imidazole-4-carboxylate + L-aspartate + ATP -> (S)-2-[5-Amino-1-(5-phospho-D-ribosyl)imidazole-4-carboxamido]succinate + ADP + H+ + phosphate in the cytosol. phosphoribosylaminoimidazolesuccinocarboxamide synthase (EC 6.3.2.6), encoded by g.1364.peg.2171 or g.1364.peg.476. MetaNetX MNXR103158.

Genes: g.1364.peg.618, g.1364.peg.551, g.1364.peg.552, g.1364.peg.883, g.1364.peg.522, g.1364.peg.490, g.1364.peg.666, g.1364.peg.476, g.1364.peg.2171, g.1364.peg.1597